Organism: Bifidobacterium dolichotidis. Proteins placed by automatic annotation (unreviewed entries).

Sub-pathway: GMP from XMP (L-Gln route)
Step 1 of 1: GMP synthase (glutamine-hydrolyzing) (EC 6.3.5.2). Genes: guaA (D2E26_0481, A0A430FSS6)
  XMP + L-glutamine + ATP + H2O = GMP + L-glutamate + AMP + diphosphate + 2 H(+) [RHEA:11680]

Pathway: GMP biosynthesis (purine metabolism) in Bifidobacterium dolichotidis.
